Pectin degradation in Chryseobacterium arachidis

Class: Glycan metabolism. Proteins placed by automatic annotation (unreviewed entries).

Sub-pathway: 2-dehydro-3-deoxy-D-gluconate from pectin
Step 1 of 5: pectinesterase (EC 3.1.1.11). Genes: SAMN05443633_105121 (A0A1M5D211), SAMN05443633_105127 (A0A1M5D2Q5)
  [(1->4)-alpha-D-galacturonosyl methyl ester](n) + n H2O = [(1->4)-alpha-D-galacturonosyl](n) + n methanol + n H(+) [RHEA:22380]
Step 4 of 5: 5-dehydro-4-deoxy-D-glucuronate isomerase (EC 5.3.1.17). Genes: kduI (SAMN05443633_105130, A0A1M5D2B8)
  5-dehydro-4-deoxy-D-glucuronate = 3-deoxy-D-glycero-2,5-hexodiulosonate [RHEA:23896]
